Dimethylallyl diphosphate biosynthesis in Sitophilus oryzae

Class: Isoprenoid biosynthesis. Proteins placed by automatic annotation (unreviewed entries).

Sub-pathway: dimethylallyl diphosphate from isopentenyl diphosphate
Step 1 of 1: isopentenyl-diphosphate Delta-isomerase (EC 5.3.3.2). Genes: LOC115881989 (A0A6J2XY73), LOC115884832 (A0A6J2Y854)
  isopentenyl diphosphate = dimethylallyl diphosphate [RHEA:23284]
